Chorismate biosynthesis in Caballeronia cordobensis

Class: Metabolic intermediate biosynthesis. Proteins placed by automatic annotation (unreviewed entries).

Sub-pathway: chorismate from D-erythrose 4-phosphate and phosphoenolpyruvate
Step 1 of 7: 3-deoxy-7-phosphoheptulonate synthase (EC 2.5.1.54). Genes: AWB70_00126 (A0A158EQT8), AWB70_02683 (A0A158GZF2)
  D-erythrose 4-phosphate + phosphoenolpyruvate + H2O = 7-phospho-2-dehydro-3-deoxy-D-arabino-heptonate + phosphate [RHEA:14717]
Step 2 of 7: 3-dehydroquinate synthase (EC 4.2.3.4). Genes: aroB (AWB70_06511, A0A158JF11)
  7-phospho-2-dehydro-3-deoxy-D-arabino-heptonate = 3-dehydroquinate + phosphate [RHEA:21968]
Step 3 of 7: 3-dehydroquinate dehydratase (EC 4.2.1.10). Genes: aroQ (AWB70_01884, A0A158GEK8), aroQ (AWB70_01960, A0A158GGC7), aroQ (AWB70_03435, A0A158HJW0)
  3-dehydroquinate = 3-dehydroshikimate + H2O [RHEA:21096]
Step 4 of 7: shikimate dehydrogenase (NADP(+)) (EC 1.1.1.25). Genes: aroE (AWB70_00748, A0A158FCJ5), aroE (AWB70_03436, A0A158HM08), aroE (AWB70_05815, A0A158J485), AWB70_06019 (A0A158J8K4)
  shikimate + NADP(+) = 3-dehydroshikimate + NADPH + H(+) [RHEA:17737]
Step 5 of 7: shikimate kinase (EC 2.7.1.71). Genes: aroK (AWB70_06510, A0A158JG50)
  shikimate + ATP = 3-phosphoshikimate + ADP + H(+) [RHEA:13121]
Step 6 of 7: 3-phosphoshikimate 1-carboxyvinyltransferase (EC 2.5.1.19). Genes: aroA (AWB70_01567, A0A158G550), aroA (AWB70_07115, A0A158JNF0)
  3-phosphoshikimate + phosphoenolpyruvate = 5-O-(1-carboxyvinyl)-3-phosphoshikimate + phosphate [RHEA:21256]
Step 7 of 7: chorismate synthase (EC 4.2.3.5). Genes: aroC (AWB70_00989, A0A158FKR2)
  5-O-(1-carboxyvinyl)-3-phosphoshikimate = chorismate + phosphate [RHEA:21020]
